Prephenate biosynthesis in Arachis duranensis

Class: Metabolic intermediate biosynthesis. Proteins placed by automatic annotation (unreviewed entries).

Sub-pathway: prephenate from chorismate
Step 1 of 1: chorismate mutase (EC 5.4.99.5). Genes: LOC107471217 (A0A6P4C759), LOC107486688 (A0A6P4D7V5), LOC107495557 (A0A6P4DWY8)
  chorismate = prephenate [RHEA:13897]
